GMP biosynthesis in Cyprinodon variegatus

Class: Purine metabolism. Proteins placed by automatic annotation (unreviewed entries).

Sub-pathway: GMP from XMP (L-Gln route)
Step 1 of 1: GMP synthase (glutamine-hydrolyzing) (EC 6.3.5.2). Genes: ENSCVAG00000013802.1 (A0A3Q2E5L2)
  XMP + L-glutamine + ATP + H2O = GMP + L-glutamate + AMP + diphosphate + 2 H(+) [RHEA:11680]
